Organism: Vaccinium macrocarpon
Source: MapMan bin assignment (PLAZA 5.0)

Genes assigned to this bin (1):
- vmacro07694

MapMan bin: DNA damage response > nucleotide excision repair (NER) > global genome nucleotide excision repair (GG-NER) > DNA repair protein (XPC)
Identifier: 14.6.1.2
Parent bin: DNA damage response > nucleotide excision repair (NER) > global genome nucleotide excision repair (GG-NER)
